Organism: Rattus norvegicus (translated from human by orthology)

Regulation collected from pathway and interaction resources:
A0A8I5ZUP3 activates [this gene product] [DIP, HINT, HPRD, IntAct, SPIKE; PMID 16980972, 11897662, 17353931, 33961781, 17145710]
Cdk1 (Cyclin-dependent kinase 1) acts on [this gene product] [HPRD, NetworKIN, PhosphoPoint, SPIKE; PMID 10938080, 17570479, 16189514]
Cdk2 acts on [this gene product] [HPRD, PhosphoPoint, SPIKE; PMID 10938080, 16189514]
Pcna (DNA sliding clamp PCNA) activates [this gene product] [SPIKE; PMID 10648606, 20112283]
Atr acts on [this gene product] [SPIKE; PMID 18077418]
Signalling regulators without a cited paper, each inhibits [this gene product]: Btg1, Btg2 [Wang]
Signalling regulators without a cited paper, each activates [this gene product]: Prkaca, Stk16 [PhosphoNetworks, Wang]
Esr1 regulates transcription of [this gene product] [HTRIdb; PMID 18414489]
Binding partners, no direction known: A6KCZ8 [HINT, Lit-BM-17; PMID 12697822, 19498464, 20562864, 33961781, 15306854, 15882967, 20850016, 27705803]; A6KLN8 [HINT, HPRD; PMID 15664198, 17081972, 19410545, 19498464, 26167883, 29568061, 33961781, 37616371]; Chaf1a [BioGRID, HINT, HPRD, IntAct, Wang; PMID 9614144, 19498464, 33961781, 37616371]; Q6LED0 [HINT, HPRD; PMID 15664198, 17081972, 19410545, 19498464, 26167883, 29568061, 33961781, 37616371]; Rbbp4 [HINT, HPRD; PMID 33961781, 37616371, 9614144]

Target: Chaf1b
Identifier: F7F971